Cell Envelope Biosynthesis in Methylomicrobium alcaliphilum 20Z
Subsystem of EMBL GEMs Methylomicrobium alcaliphilum 20Z, a genome-scale metabolic model of Methylomicrobium alcaliphilum 20Z. It holds 114 reactions and 35 genes.
The model file names no subsystems; reactions are grouped by the subsystem or pathway that their identifiers have in BiGG, VMH, KEGG or MetaCyc, so a group may be only a fragment of its pathway.

1. 3-oxoacyl-[acyl-carrier-protein] reductase (n-C4:0), EC 1.1.1.100
   Acetoacetyl-ACP + H+ + NADPH ⇌ (3R)-3-Hydroxyacyl-[acyl-carrier protein] + NADP+  (cytosol)
   Genes: WP_014147274.1 or WP_014148505.1 or WP_014148736.1 or WP_084685210.1

2. 3-hydroxyacyl-[acyl-carrier-protein] dehydratase (n-C4:0), EC 4.2.1.58
   (3R)-3-Hydroxyacyl-[acyl-carrier protein] → But-2-enoyl-[acyl-carrier protein] + H2O  (cytosol)
   Genes: WP_014149068.1 or WP_014149549.1

3. Enoyl-[acyl-carrier-protein] reductase (NADH) (n-C4:0), EC 2.3.1.-
   But-2-enoyl-[acyl-carrier protein] + H+ + NADH → Butyryl-ACP (n-C4:0ACP) + NAD+  (cytosol)
   Genes: WP_014149471.1

4. 3-oxoacyl-[acyl-carrier-protein] synthase (n-C6:0), EC 2.3.1.86
   Butyryl-ACP (n-C4:0ACP) + H+ + Malonyl-[acyl-carrier protein] → 3-Oxohexanoyl-[acyl-carrier protein] + Acyl carrier protein + CO2  (cytosol)
   Genes: WP_014146771.1 or WP_014146774.1 or WP_014148503.1 or WP_014149067.1

5. 3-oxoacyl-[acyl-carrier-protein] reductase (n-C6:0), EC 2.3.1.86
   3-Oxohexanoyl-[acyl-carrier protein] + H+ + NADPH ⇌ (R)-3-Hydroxyhexanoyl-[acyl-carrier protein] + NADP+  (cytosol)
   Genes: WP_014147274.1 or WP_014148505.1 or WP_014148736.1 or WP_084685210.1

6. 3-hydroxyacyl-[acyl-carrier-protein] dehydratase (n-C6:0), EC 4.2.1.59
   (R)-3-Hydroxyhexanoyl-[acyl-carrier protein] → H2O + Trans-Hex-2-enoyl-[acyl-carrier protein]  (cytosol)
   Genes: WP_014149068.1 or WP_014149549.1

7. Enoyl-[acyl-carrier-protein] reductase (NADH) (n-C6:0), EC 2.3.1.-
   H+ + NADH + Trans-Hex-2-enoyl-[acyl-carrier protein] → Hexanoyl-ACP (n-C6:0ACP) + NAD+  (cytosol)
   Genes: WP_014149471.1

8. 3-oxoacyl-[acyl-carrier-protein] synthase (n-C8:0), EC 2.3.1.86
   H+ + Hexanoyl-ACP (n-C6:0ACP) + Malonyl-[acyl-carrier protein] → 3-Oxooctanoyl-[acyl-carrier protein] + Acyl carrier protein + CO2  (cytosol)
   Genes: WP_014146771.1 or WP_014146774.1 or WP_014148503.1 or WP_014149067.1

9. 3-oxoacyl-[acyl-carrier-protein] reductase (n-C8:0), EC 2.3.1.86
   3-Oxooctanoyl-[acyl-carrier protein] + H+ + NADPH ⇌ (R)-3-Hydroxyoctanoyl-[acyl-carrier protein] + NADP+  (cytosol)
   Genes: WP_014147274.1 or WP_014148505.1 or WP_014148736.1 or WP_084685210.1

10. 3-hydroxyacyl-[acyl-carrier-protein] dehydratase (n-C8:0), EC 4.2.1.59
   (R)-3-Hydroxyoctanoyl-[acyl-carrier protein] → H2O + Trans-Oct-2-enoyl-[acyl-carrier protein]  (cytosol)
   Genes: WP_014149068.1 or WP_014149549.1

11. Enoyl-[acyl-carrier-protein] reductase (NADH) (n-C8:0), EC 2.3.1.-
   H+ + NADH + Trans-Oct-2-enoyl-[acyl-carrier protein] → NAD+ + Octanoyl-ACP (n-C8:0ACP)  (cytosol)
   Genes: WP_014149471.1

12. 3-oxoacyl-[acyl-carrier-protein] synthase (n-C10:0), EC 2.3.1.86
   H+ + Malonyl-[acyl-carrier protein] + Octanoyl-ACP (n-C8:0ACP) → 3-Oxodecanoyl-[acyl-carrier protein] + Acyl carrier protein + CO2  (cytosol)
   Genes: WP_014146771.1 or WP_014146774.1 or WP_014148503.1 or WP_014149067.1

13. 3-oxoacyl-[acyl-carrier-protein] reductase (n-C10:0), EC 2.3.1.86
   3-Oxodecanoyl-[acyl-carrier protein] + H+ + NADPH ⇌ (R)-3-Hydroxydecanoyl-[acyl-carrier protein] + NADP+  (cytosol)
   Genes: WP_014147274.1 or WP_014148505.1 or WP_014148736.1 or WP_084685210.1

14. 3-hydroxyacyl-[acyl-carrier-protein] dehydratase (n-C10:0), EC 4.2.1.59
   (R)-3-Hydroxydecanoyl-[acyl-carrier protein] → H2O + Trans-Dec-2-enoyl-[acyl-carrier protein]  (cytosol)
   Genes: WP_014149068.1 or WP_014149549.1

15. Enoyl-[acyl-carrier-protein] reductase (NADH) (n-C10:0), EC 2.3.1.-
   H+ + NADH + Trans-Dec-2-enoyl-[acyl-carrier protein] → Decanoyl-ACP (n-C10:0ACP) + NAD+  (cytosol)
   Genes: WP_014149471.1

16. 3-oxoacyl-[acyl-carrier-protein] synthase (n-C12:0), EC 2.3.1.86
   Decanoyl-ACP (n-C10:0ACP) + H+ + Malonyl-[acyl-carrier protein] → 3-Oxododecanoyl-[acyl-carrier protein] + Acyl carrier protein + CO2  (cytosol)
   Genes: WP_014146771.1 or WP_014146774.1 or WP_014148503.1 or WP_014149067.1

17. 3-oxoacyl-[acyl-carrier-protein] reductase (n-C12:0), EC 2.3.1.86
   3-Oxododecanoyl-[acyl-carrier protein] + H+ + NADPH ⇌ (R)-3-Hydroxydodecanoyl-[acyl-carrier protein] + NADP+  (cytosol)
   Genes: WP_014147274.1 or WP_014148505.1 or WP_014148736.1 or WP_084685210.1

18. 3-hydroxyacyl-[acyl-carrier-protein] dehydratase (n-C12:0), EC 4.2.1.59
   (R)-3-Hydroxydodecanoyl-[acyl-carrier protein] → H2O + Trans-Dodec-2-enoyl-[acyl-carrier protein]  (cytosol)
   Genes: WP_014149068.1 or WP_014149549.1

19. Enoyl-[acyl-carrier-protein] reductase (NADH) (n-C12:0), EC 2.3.1.-
   H+ + NADH + Trans-Dodec-2-enoyl-[acyl-carrier protein] → Dodecanoyl-ACP (n-C12:0ACP) + NAD+  (cytosol)
   Genes: WP_014149471.1

20. 3-oxoacyl-[acyl-carrier-protein] synthase (n-C14:0), EC 2.3.1.86
   Dodecanoyl-ACP (n-C12:0ACP) + H+ + Malonyl-[acyl-carrier protein] → 3-Oxotetradecanoyl-[acyl-carrier protein] + Acyl carrier protein + CO2  (cytosol)
   Genes: WP_014146771.1 or WP_014146774.1 or WP_014148503.1 or WP_014149067.1

21. 3-oxoacyl-[acyl-carrier-protein] reductase (n-C14:0), EC 2.3.1.86
   3-Oxotetradecanoyl-[acyl-carrier protein] + H+ + NADPH ⇌ (R)-3-Hydroxytetradecanoyl-[acyl-carrier protein] + NADP+  (cytosol)
   Genes: WP_014147274.1 or WP_014148505.1 or WP_014148736.1 or WP_084685210.1

22. 3-hydroxyacyl-[acyl-carrier-protein] dehydratase (n-C14:0), EC 4.2.1.59
   (R)-3-Hydroxytetradecanoyl-[acyl-carrier protein] → H2O + Trans-Tetradec-2-enoyl-[acyl-carrier protein]  (cytosol)
   Genes: WP_014149068.1 or WP_014149549.1

23. Enoyl-[acyl-carrier-protein] reductase (NADH) (n-C14:0), EC 2.3.1.-
   H+ + NADH + Trans-Tetradec-2-enoyl-[acyl-carrier protein] → Myristoyl-ACP (n-C14:0ACP) + NAD+  (cytosol)
   Genes: WP_014149471.1

24. 3-oxoacyl-[acyl-carrier-protein] synthase (n-C16:0), EC 2.3.1.86
   H+ + Malonyl-[acyl-carrier protein] + Myristoyl-ACP (n-C14:0ACP) → 3-Oxohexadecanoyl-[acyl-carrier protein] + Acyl carrier protein + CO2  (cytosol)
   Genes: WP_014146771.1 or WP_014146774.1 or WP_014148503.1 or WP_014149067.1

25. 3-oxoacyl-[acyl-carrier-protein] reductase (n-C16:0), EC 2.3.1.86
   3-Oxohexadecanoyl-[acyl-carrier protein] + H+ + NADPH ⇌ R-3-hydroxypalmitoyl-[acyl-carrier protein] + NADP+  (cytosol)
   Genes: WP_014147274.1 or WP_014148505.1 or WP_014148736.1 or WP_084685210.1

26. 3-hydroxyacyl-[acyl-carrier-protein] dehydratase (n-C16:0), EC 4.2.1.59
   R-3-hydroxypalmitoyl-[acyl-carrier protein] → H2O + Trans-Hexadec-2-enoyl-[acyl-carrier protein]  (cytosol)
   Genes: WP_014149068.1 or WP_014149549.1

27. Enoyl-[acyl-carrier-protein] reductase (NADH) (n-C16:0), EC 1.3.1.9
   H+ + NADH + Trans-Hexadec-2-enoyl-[acyl-carrier protein] → NAD+ + Palmitoyl-ACP (n-C16:0ACP)  (cytosol)
   Genes: WP_014149471.1

28. 3-oxoacyl-[acyl-carrier-protein] synthase (n-C18:0), EC 2.3.1.41
   H+ + Malonyl-[acyl-carrier protein] + Palmitoyl-ACP (n-C16:0ACP) → 3-Oxooctadecanoyl-[acyl-carrier protein] + Acyl carrier protein + CO2  (cytosol)
   Genes: WP_014146771.1 or WP_014146774.1 or WP_014148503.1 or WP_014149067.1

29. 3-oxoacyl-[acyl-carrier-protein] reductase (n-C18:0), EC 1.1.1.100
   3-Oxooctadecanoyl-[acyl-carrier protein] + H+ + NADPH ⇌ (R)-3-Hydroxyoctadecanoyl-[acyl-carrier protein] + NADP+  (cytosol)
   Genes: WP_014147274.1 or WP_014148505.1 or WP_014148736.1 or WP_084685210.1

30. 3-hydroxyacyl-[acyl-carrier-protein] dehydratase (n-C18:0), EC 4.2.1.61
   (R)-3-Hydroxyoctadecanoyl-[acyl-carrier protein] → H2O + Trans-octadec-2-enoyl-[acyl-carrier protein]  (cytosol)
   Genes: WP_014149068.1 or WP_014149549.1

31. Enoyl-[acyl-carrier-protein] reductase (NADH) (n-C18:0), EC 1.3.1.9
   H+ + NADH + Trans-octadec-2-enoyl-[acyl-carrier protein] → NAD+ + Octadecanoyl-ACP (n-C18:0ACP)  (cytosol)
   Genes: WP_014149471.1

32. Enoyl-[acyl-carrier-protein] reductase (NADPH) (n-C18:0), EC 1.3.1.10
   H+ + NADPH + Trans-octadec-2-enoyl-[acyl-carrier protein] → NADP+ + Octadecanoyl-ACP (n-C18:0ACP)  (cytosol)
   Genes: WP_014149471.1

33. Acyl-[acyl-carrier-protein] synthetase (n-C14:0), EC 6.2.1.20
   Acyl carrier protein + ATP + Tetradecanoate (n-C14:0) → AMP + Myristoyl-ACP (n-C14:0ACP) + Diphosphate  (cytosol)
   Genes: WP_014149260.1 or (WP_014148504.1 and WP_014149260.1)

34. Acyl-[acyl-carrier-protein] synthetase  (n-C14:1), EC 6.2.1.20
   Acyl carrier protein + ATP + Tetradecenoate (n-C14:1) → AMP + Diphosphate + Cis-tetradec-7-enoyl-[acyl-carrier protein] (n-C14:1)  (cytosol)
   Genes: WP_014149260.1 or (WP_014148504.1 and WP_014149260.1)

35. 3-oxoacyl-[acyl-carrier-protein] synthase (n-C16:1), EC 2.3.1.41
   H+ + Malonyl-[acyl-carrier protein] + Cis-tetradec-7-enoyl-[acyl-carrier protein] (n-C14:1) → 3-oxo-cis-palm-9-eoyl-[acyl-carrier protein] + Acyl carrier protein + CO2  (cytosol)
   Genes: WP_014146771.1 or WP_014146774.1 or WP_014149067.1

36. 3-oxoacyl-[acyl-carrier-protein] reductase (n-C16:1), EC 1.1.1.100
   3-oxo-cis-palm-9-eoyl-[acyl-carrier protein] + H+ + NADPH → (R)-3-hydroxy-cis-palm-9-eoyl-[acyl-carrier protein] + NADP+  (cytosol)
   Genes: WP_014147274.1 or WP_014148505.1 or WP_014148736.1 or WP_084685210.1

37. 3-hydroxyacyl-[acyl-carrier-protein] dehydratase (n-C16:1), EC 4.2.1.61
   (R)-3-hydroxy-cis-palm-9-eoyl-[acyl-carrier protein] → H2O + Trans-3-cis-9-palmitoleoyl-[acyl-carrier protein]  (cytosol)
   Genes: WP_014149068.1 or WP_014149549.1

38. Enoyl-[acyl-carrier-protein] reductase (NADH) (n-C16:1), EC 1.3.1.9
   H+ + NADH + Trans-3-cis-9-palmitoleoyl-[acyl-carrier protein] → Cis-hexadec-9-enoyl-[acyl-carrier protein] (n-C16:1) + NAD+  (cytosol)
   Genes: WP_014149471.1

39. 3-oxoacyl-[acyl-carrier-protein] synthase (n-C18:1), EC 2.3.1.179
   H+ + Cis-hexadec-9-enoyl-[acyl-carrier protein] (n-C16:1) + Malonyl-[acyl-carrier protein] → 3-oxo-cis-vacc-11-enoyl-[acyl-carrier protein] + Acyl carrier protein + CO2  (cytosol)
   Genes: WP_014146771.1 or WP_014146774.1 or WP_014148503.1 or WP_014149067.1

40. 3-oxoacyl-[acyl-carrier-protein] reductase (n-C18:1), EC 1.1.1.100
   3-oxo-cis-vacc-11-enoyl-[acyl-carrier protein] + H+ + NADPH → (R)-3-hydroxy-cis-vacc-11-enoyl-[acyl-carrier protein] + NADP+  (cytosol)
   Genes: WP_014147274.1 or WP_014148505.1 or WP_014148736.1 or WP_084685210.1

41. 3-hydroxyacyl-[acyl-carrier-protein] dehydratase (n-C18:1), EC 4.2.1.61
   (R)-3-hydroxy-cis-vacc-11-enoyl-[acyl-carrier protein] → H2O + Trans-3-cis-11-vacceoyl-[acyl-carrier protein]  (cytosol)
   Genes: WP_014149068.1 or WP_014149549.1

42. Enoyl-[acyl-carrier-protein] reductase (NADH) (n-C18:1), EC 1.3.1.9
   H+ + NADH + Trans-3-cis-11-vacceoyl-[acyl-carrier protein] → NAD+ + Cis-octadec-11-enoyl-[acyl-carrier protein] (n-C18:1)  (cytosol)
   Genes: WP_014149471.1

43. Enoyl-[acyl-carrier-protein] reductase (NADPH) (n-C18:1), EC 1.3.1.10
   H+ + NADPH + Trans-3-cis-11-vacceoyl-[acyl-carrier protein] → NADP+ + Cis-octadec-11-enoyl-[acyl-carrier protein] (n-C18:1)  (cytosol)
   Genes: WP_014149471.1

44. Acyl-[acyl-carrier-protein] synthetase  (n-C16:0), EC 6.2.1.20
   Acyl carrier protein + ATP + Hexadecanoate (n-C16:0) → AMP + Palmitoyl-ACP (n-C16:0ACP) + Diphosphate  (cytosol)
   Genes: WP_014149260.1 or (WP_014148504.1 and WP_014149260.1)

45. Acyl-[acyl-carrier-protein] synthetase  (n-C16:1)
   Acyl carrier protein + ATP + Hexadecenoate (n-C16:1) → AMP + Cis-hexadec-9-enoyl-[acyl-carrier protein] (n-C16:1) + Diphosphate  (cytosol)
   Genes: WP_014149260.1 or (WP_014148504.1 and WP_014149260.1)

46. Acyl-[acyl-carrier-protein] synthetase  (n-C18:1)
   Acyl carrier protein + ATP + Octadecenoate (n-C18:1) → AMP + Cis-octadec-11-enoyl-[acyl-carrier protein] (n-C18:1) + Diphosphate  (cytosol)
   Genes: WP_014149260.1 or (WP_014148504.1 and WP_014149260.1)

47. Acyl-[acyl-carrier-protein] synthetase  (n-C18:0), EC 6.2.1.20
   Acyl carrier protein + ATP + Octadecanoate (n-C18:0) → AMP + Octadecanoyl-ACP (n-C18:0ACP) + Diphosphate  (cytosol)
   Genes: WP_014148504.1 and WP_014149260.1

48. Acyl-[acyl-carrier-protein] synthetase  (n-C12:0), EC 6.2.1.
   Acyl carrier protein + ATP + Dodecanoate (n-C12:0) → AMP + Dodecanoyl-ACP (n-C12:0ACP) + Diphosphate  (cytosol)
   Genes: WP_014148504.1 and WP_014149260.1

49. Acyl-[acyl-carrier-protein] synthetase  (n-C10:0), EC 6.2.1.20
   Acyl carrier protein + ATP + Decanoate (n-C10:0) → AMP + Decanoyl-ACP (n-C10:0ACP) + Diphosphate  (cytosol)
   Genes: WP_014148504.1 and WP_014149260.1

50. Acyl-[acyl-carrier-protein] synthetase  (n-C8:0), EC 6.2.1.
   Acyl carrier protein + ATP + Octanoate (n-C8:0) → AMP + Octanoyl-ACP (n-C8:0ACP) + Diphosphate  (cytosol)
   Genes: WP_014148504.1 and WP_014149260.1

51. Fatty-acyl-ACP hydrolase, EC 3.1.2.21
   H2O + Octanoyl-ACP (n-C8:0ACP) → Acyl carrier protein + H+ + Octanoate (n-C8:0)  (cytosol)

52. Enoyl-[acyl-carrier-protein] reductase (NADPH) (n-C16:1), EC 1.3.1.10
   H+ + NADPH + Trans-3-cis-9-palmitoleoyl-[acyl-carrier protein] → Cis-hexadec-9-enoyl-[acyl-carrier protein] (n-C16:1) + NADP+  (cytosol)
   Genes: WP_014149471.1

53. Enoyl-[acyl-carrier-protein] reductase (NADPH) (n-C16:0), EC 1.3.1.10
   H+ + NADPH + Trans-Hexadec-2-enoyl-[acyl-carrier protein] → NADP+ + Palmitoyl-ACP (n-C16:0ACP)  (cytosol)
   Genes: WP_014149471.1

54. Enoyl-[acyl-carrier-protein] reductase (NADPH) (n-C14:0), EC 2.3.1.86
   H+ + NADPH + Trans-Tetradec-2-enoyl-[acyl-carrier protein] → Myristoyl-ACP (n-C14:0ACP) + NADP+  (cytosol)
   Genes: WP_014149471.1

55. Enoyl-[acyl-carrier-protein] reductase (NADPH) (n-C12:0), EC 2.3.1.86
   H+ + NADPH + Trans-Dodec-2-enoyl-[acyl-carrier protein] → Dodecanoyl-ACP (n-C12:0ACP) + NADP+  (cytosol)
   Genes: WP_014149471.1

56. Enoyl-[acyl-carrier-protein] reductase (NADPH) (n-C10:0), EC 2.3.1.86
   H+ + NADPH + Trans-Dec-2-enoyl-[acyl-carrier protein] → Decanoyl-ACP (n-C10:0ACP) + NADP+  (cytosol)
   Genes: WP_014149471.1

57. Trans-2-decenoyl-ACP isomerase
   Trans-Dec-2-enoyl-[acyl-carrier protein] ⇌ Cis-dec-3-enoyl-[acyl-carrier protein] (n-C10:1)  (cytosol)
   Genes: WP_014149068.1

58. 3-oxoacyl-[acyl-carrier-protein] synthase (n-C12:1), EC 2.3.1.41
   Cis-dec-3-enoyl-[acyl-carrier protein] (n-C10:1) + H+ + Malonyl-[acyl-carrier protein] → 3-oxo-cis-dodec-5-enoyl-[acyl-carrier protein] + Acyl carrier protein + CO2  (cytosol)
   Genes: WP_014146771.1 or WP_014146774.1 or WP_014149067.1

59. 3-oxoacyl-[acyl-carrier-protein] reductase (n-C12:1), EC 1.1.1.100
   3-oxo-cis-dodec-5-enoyl-[acyl-carrier protein] + H+ + NADPH → (R)-3-hydroxy-cis-dodec-5-enoyl-[acyl-carrier protein] + NADP+  (cytosol)
   Genes: WP_014147274.1 or WP_014148505.1 or WP_014148736.1 or WP_084685210.1

60. 3-hydroxyacyl-[acyl-carrier-protein] dehydratase (n-C12:1), EC 4.2.1.61
   (R)-3-hydroxy-cis-dodec-5-enoyl-[acyl-carrier protein] → H2O + Trans-3-cis-5-dodecenoyl-[acyl-carrier protein]  (cytosol)
   Genes: WP_014149068.1 or WP_014149549.1

61. Enoyl-[acyl-carrier-protein] reductase (NADH) (n-C12:1), EC 1.3.1.9
   H+ + NADH + Trans-3-cis-5-dodecenoyl-[acyl-carrier protein] → Cis-dodec-5-enoyl-[acyl-carrier protein] (n-C12:1) + NAD+  (cytosol)
   Genes: WP_014149471.1

62. 3-oxoacyl-[acyl-carrier-protein] synthase (n-C14:1), EC 2.3.1.41
   Cis-dodec-5-enoyl-[acyl-carrier protein] (n-C12:1) + H+ + Malonyl-[acyl-carrier protein] → 3-oxo-cis-myristol-7-eoyl-[acyl-carrier protein] + Acyl carrier protein + CO2  (cytosol)
   Genes: WP_014146771.1 or WP_014146774.1 or WP_014149067.1

63. 3-oxoacyl-[acyl-carrier-protein] reductase (n-C14:1), EC 1.1.1.100
   3-oxo-cis-myristol-7-eoyl-[acyl-carrier protein] + H+ + NADPH → (R)-3-hydroxy-cis-myristol-7-eoyl-[acyl-carrier protein] + NADP+  (cytosol)
   Genes: WP_014147274.1 or WP_014148505.1 or WP_014148736.1 or WP_084685210.1

64. 3-hydroxyacyl-[acyl-carrier-protein] dehydratase (n-C14:1), EC 4.2.1.61
   (R)-3-hydroxy-cis-myristol-7-eoyl-[acyl-carrier protein] → H2O + Trans-3-cis-7-myristoleoyl-[acyl-carrier protein]  (cytosol)
   Genes: WP_014149068.1 or WP_014149549.1

65. Enoyl-[acyl-carrier-protein] reductase (NADH) (n-C14:1), EC 1.3.1.9
   H+ + NADH + Trans-3-cis-7-myristoleoyl-[acyl-carrier protein] → NAD+ + Cis-tetradec-7-enoyl-[acyl-carrier protein] (n-C14:1)  (cytosol)
   Genes: WP_014149471.1

66. Enoyl-[acyl-carrier-protein] reductase (NADPH) (n-C14:1), EC 1.3.1.10
   H+ + NADPH + Trans-3-cis-7-myristoleoyl-[acyl-carrier protein] → NADP+ + Cis-tetradec-7-enoyl-[acyl-carrier protein] (n-C14:1)  (cytosol)
   Genes: WP_014149471.1

67. Enoyl-[acyl-carrier-protein] reductase (NADPH) (n-C12:1), EC 1.3.1.10
   H+ + NADPH + Trans-3-cis-5-dodecenoyl-[acyl-carrier protein] → Cis-dodec-5-enoyl-[acyl-carrier protein] (n-C12:1) + NADP+  (cytosol)
   Genes: WP_014149471.1

68. Enoyl-[acyl-carrier-protein] reductase (NADPH) (n-C8:0), EC 2.3.1.86
   H+ + NADPH + Trans-Oct-2-enoyl-[acyl-carrier protein] → NADP+ + Octanoyl-ACP (n-C8:0ACP)  (cytosol)
   Genes: WP_014149471.1

69. Enoyl-[acyl-carrier-protein] reductase (NADPH) (n-C6:0), EC 2.3.1.86
   H+ + NADPH + Trans-Hex-2-enoyl-[acyl-carrier protein] → Hexanoyl-ACP (n-C6:0ACP) + NADP+  (cytosol)
   Genes: WP_014149471.1

70. Enoyl-[acyl-carrier-protein] reductase (NADPH) (n-C4:0), EC 2.3.1.86
   But-2-enoyl-[acyl-carrier protein] + H+ + NADPH → Butyryl-ACP (n-C4:0ACP) + NADP+  (cytosol)
   Genes: WP_014149471.1

71. D-alanine-D-alanine ligase (reversible), EC 6.3.2.4
   2 D-Alanine + ATP ⇌ ADP + D-Alanyl-D-alanine + H+ + Phosphate  (cytosol)
   Genes: WP_014150011.1

72. UDP-N-acetylmuramoyl-L-alanyl-D-glutamyl-meso-2,6-diaminopimeloyl-D-alanyl-D-alanine synthetase, EC 6.3.2.10
   D-Alanyl-D-alanine + ATP + UDP-N-acetylmuramoyl-L-alanyl-D-gamma-glutamyl-meso-2,6-diaminopimelate → ADP + H+ + Phosphate + UDP-N-acetylmuramoyl-L-alanyl-D-glutamyl-meso-2,6-diaminopimeloyl-D-alanyl-D-alanine  (cytosol)
   Genes: WP_014150018.1

73. Phospho-N-acetylmuramoyl-pentapeptide-transferase (meso-2,6-diaminopimelate), EC 2.7.8.13
   Undecaprenyl phosphate + UDP-N-acetylmuramoyl-L-alanyl-D-glutamyl-meso-2,6-diaminopimeloyl-D-alanyl-D-alanine → Undecaprenyl-diphospho-N-acetylmuramoyl-L-alanyl-D-glutamyl-meso-2,6-diaminopimeloyl-D-alanyl-D-alanine + UMP  (cytosol)
   Genes: WP_014150017.1

74. UDP-N-acetylglucosamine-N-acetylmuramyl-(pentapeptide)pyrophosphoryl-undecaprenol N-acetylglucosamine transferase, EC 2.4.1.227
   UDP-N-acetyl-D-glucosamine + Undecaprenyl-diphospho-N-acetylmuramoyl-L-alanyl-D-glutamyl-meso-2,6-diaminopimeloyl-D-alanyl-D-alanine → H+ + Undecaprenyl-diphospho-N-acetylmuramoyl-(N-acetylglucosamine)-L-ala-D-glu-meso-2,6-diaminopimeloyl-D-ala-D-ala + UDP  (cytosol)
   Genes: WP_046061237.1

75. Fatty-acid-CoA thioesterase (decanoate), EC 3.1.2.2
   Decanoyl-CoA (n-C10:0CoA) + H2O → CoA + Decanoate (n-C10:0) + H+  (cytosol)

76. Fatty-acid-CoA thioesterase (hexadecanoate), EC 3.1.2.22
   H2O + Palmitoyl-CoA (n-C16:0CoA) → CoA + H+ + Hexadecanoate (n-C16:0)  (cytosol)
   Genes: WP_040575583.1

77. Fatty-acid-CoA thioesterase (octadecanoate), EC 3.1.2.2
   H2O + Stearoyl-CoA (n-C18:0CoA) → CoA + H+ + Octadecanoate (n-C18:0)  (cytosol)

78. Fatty-acid-CoA ligase (dodecanoate transport via vectoral Co-A coupling)
   ATP [cytosol] + CoA [cytosol] + Dodecanoate (n-C12:0) [periplasm] + H+ [periplasm] → AMP [cytosol] + Dodecanoyl-CoA (n-C12:0CoA) [cytosol] + H+ [cytosol] + Diphosphate [cytosol]

79. Fatty-acid-CoA ligase (tetradecanoate transport via vectoral Co-A coupling)
   ATP [cytosol] + CoA [cytosol] + H+ [periplasm] + Tetradecanoate (n-C14:0) [periplasm] → AMP [cytosol] + H+ [cytosol] + Diphosphate [cytosol] + Tetradecanoyl-CoA (n-C14:0CoA) [cytosol]

80. Fatty-acid-CoA thioesterase (tetradecanoate), EC 3.1.2.2
   H2O + Tetradecanoyl-CoA (n-C14:0CoA) → CoA + H+ + Tetradecanoate (n-C14:0)  (cytosol)
   Genes: WP_040575583.1

81. Fatty-acid-CoA ligase (tetradecenoate transport via vectoral Co-A coupling)
   ATP [cytosol] + CoA [cytosol] + H+ [periplasm] + Tetradecenoate (n-C14:1) [periplasm] → AMP [cytosol] + H+ [cytosol] + Diphosphate [cytosol] + Tetradecenoyl-CoA (n-C14:1CoA) [cytosol]

82. Fatty-acid-CoA thioesterase (tetradecenoate)
   H2O + Tetradecenoyl-CoA (n-C14:1CoA) → CoA + H+ + Tetradecenoate (n-C14:1)  (cytosol)

83. Fatty-acid-CoA ligase (hexadecenoate transport via vectoral Co-A coupling)
   ATP [cytosol] + CoA [cytosol] + H+ [periplasm] + Hexadecenoate (n-C16:1) [periplasm] → AMP [cytosol] + H+ [cytosol] + Hexadecenoyl-CoA (n-C16:1CoA) [cytosol] + Diphosphate [cytosol]

84. Fatty-acid-CoA thioesterase (hexadecenoate)
   H2O + Hexadecenoyl-CoA (n-C16:1CoA) → CoA + H+ + Hexadecenoate (n-C16:1)  (cytosol)
   Genes: WP_040575583.1

85. Glucosamine-1-phosphate N-acetyltransferase, EC 2.3.1.157
   Acetyl-CoA + D-Glucosamine 1-phosphate → N-Acetyl-D-glucosamine 1-phosphate + CoA + H+  (cytosol)
   Genes: WP_014146846.1

86. UDP-N-acetylglucosamine diphosphorylase, EC 2.7.7.23
   N-Acetyl-D-glucosamine 1-phosphate + H+ + UTP → Diphosphate + UDP-N-acetyl-D-glucosamine  (cytosol)
   Genes: WP_014146846.1

87. UDP-N-acetylglucosamine 1-carboxyvinyltransferase, EC 2.5.1.7
   Phosphoenolpyruvate + UDP-N-acetyl-D-glucosamine → Phosphate + UDP-N-acetyl-3-O-(1-carboxyvinyl)-D-glucosamine  (cytosol)
   Genes: WP_014147139.1

88. UDP-N-acetylenolpyruvoylglucosamine reductase, EC 1.3.1.98
   H+ + NADPH + UDP-N-acetyl-3-O-(1-carboxyvinyl)-D-glucosamine → NADP+ + UDP-N-acetylmuramate  (cytosol)
   Genes: WP_014150012.1

89. UDP-N-acetylmuramoyl-L-alanine synthetase, EC 6.3.2.8
   L-Alanine + ATP + UDP-N-acetylmuramate → ADP + H+ + Phosphate + UDP-N-acetylmuramoyl-L-alanine  (cytosol)
   Genes: WP_014150013.1

90. UDP-N-acetylmuramoyl-L-alanyl-D-glutamate synthetase, EC 6.3.2.9
   ATP + D-Glutamate + UDP-N-acetylmuramoyl-L-alanine → ADP + H+ + Phosphate + UDP-N-acetylmuramoyl-L-alanyl-D-glutamate  (cytosol)
   Genes: WP_014150016.1

91. UDP-N-acetylmuramoyl-L-alanyl-D-glutamyl-meso-2,6-diaminopimelate synthetase, EC 6.3.2.13
   Meso-2,6-Diaminoheptanedioate + ATP + UDP-N-acetylmuramoyl-L-alanyl-D-glutamate → ADP + H+ + Phosphate + UDP-N-acetylmuramoyl-L-alanyl-D-gamma-glutamyl-meso-2,6-diaminopimelate  (cytosol)
   Genes: WP_014150019.1

92. Alpha-D-glucose cytidylyltransferase, EC 2.7.7.33
   CTP + D-Glucose 1-phosphate + H+ ⇌ Diphosphate + CDP-glucose  (cytosol)

93. CDP glucose 4 6 dehydratase, EC 4.2.1.45
   CDP-glucose → H2O + CDP-4-dehydro-6-deoxy-D-glucose  (cytosol)

94. CDP 4 dehydro 6 deoxyglucose reductase
   H+ + NADH + CDP-4-dehydro-6-deoxy-D-glucose → H2O + NAD+ + CDP-4-dehydro-3-6-dideoxy-D-glucose  (cytosol)

95. CDP abequose synthase
   H+ + NADH + CDP-4-dehydro-3-6-dideoxy-D-glucose → NAD+ + CDP-abequose  (cytosol)

96. Abequosyl transferase
   CDP-abequose + Undecaprenyl diphosphate galactose-rhamnose-mannose → CDP + H+ + Undecaprenyl diphosphate galactose-rhamnose-mannose-abequose  (cytosol)

97. O-antigen Acetyl-Transferase
   Acetyl-CoA + Undecaprenyl diphosphate galactose-rhamnose-mannose-abequose → CoA + Undecaprenyl diphosphate galactose-rhamnose-mannose-abequose-acetyl  (cytosol)

98. Glucose-1-phosphate thymidylyltransferase, EC 2.7.7.24
   DTTP + D-Glucose 1-phosphate + H+ → DTDPglucose + Diphosphate  (cytosol)
   Genes: WP_014149183.1

99. DTDPglucose 4,6-dehydratase, EC 4.2.1.46
   DTDPglucose → DTDP-4-dehydro-6-deoxy-D-glucose + H2O  (cytosol)
   Genes: WP_014148788.1 or WP_046060910.1

100. DTDP-4-dehydrorhamnose 3,5-epimerase, EC 5.1.3.13
   DTDP-4-dehydro-6-deoxy-D-glucose → DTDP-4-dehydro-6-deoxy-L-mannose  (cytosol)

101. DTDP-4-dehydrorhamnose reductase, EC 1.1.1.133
   DTDP-4-dehydro-6-deoxy-L-mannose + H+ + NADPH → DTDP-L-rhamnose + NADP+  (cytosol)

102. Rhamnosyl transferase
   DTDP-L-rhamnose + Undecaprenyl diphosphate galactose → DTDP + H+ + Undecaprenyl diphosphate galactose-rhamnose  (cytosol)

103. Mannosyl transferase
   GDP-D-mannose + Undecaprenyl diphosphate galactose-rhamnose → GDP + H+ + Undecaprenyl diphosphate galactose-rhamnose-mannose  (cytosol)

104. UTP-glucose-1-phosphate uridylyltransferase (irreversible), EC 2.7.7.9
   D-Glucose 1-phosphate + H+ + UTP → Diphosphate + UDPglucose  (cytosol)
   Genes: WP_014149192.1

105. UDPglucose 6-dehydrogenase, EC 1.1.1.22
   H2O + 2 NAD+ + UDPglucose → 3 H+ + 2 NADH + UDP-D-glucuronate  (cytosol)
   Genes: WP_014146893.1

106. Glutamine-fructose-6-phosphate transaminase, EC 2.6.1.16
   D-Fructose 6-phosphate + L-Glutamine → D-Glucosamine 6-phosphate + L-Glutamate  (cytosol)
   Genes: WP_014146847.1

107. Phosphoglucosamine mutase, EC 5.4.2.10
   D-Glucosamine 1-phosphate ⇌ D-Glucosamine 6-phosphate  (cytosol)
   Genes: WP_014148289.1

108. Myo-inositol 1-phosphatase, EC 3.1.3.25
   H2O + 1D-myo-Inositol 1-phosphate → Myo-Inositol + Phosphate  (cytosol)
   Genes: WP_014149211.1

109. Undecaprenyl-diphosphatase
   H2O + Undecaprenyl diphosphate → H+ + Phosphate + Undecaprenyl phosphate  (cytosol)
   Genes: WP_014147950.1

110. Undecaprenol-phosphate galactosephosphotransferase
   2 H+ + Undecaprenyl phosphate + UDPgalactose → UMP + Undecaprenyl diphosphate galactose  (cytosol)

111. Undecaprenyl phosphate 4-amino-4-deoxy L-arabinose synthase
   Undecaprenyl phosphate + Uridine 5''-diphospho-{beta}-4-deoxy-4-amino-L-arabinose → Undecaprenyl phosphate-4-amino-4-deoxy-L-arabinose + UDP  (cytosol)

112. Undecaprenyl-diphosphatase (periplasm)
   H2O + Undecaprenyl diphosphate → H+ + Phosphate + Undecaprenyl phosphate  (extracellular space)
   Genes: WP_014147950.1

113. GDP-mannose phyrophosphatase, EC 3.6.1.21
   GDP-D-mannose + H2O → GMP + 2 H+ + D-Mannose 1-phosphate  (cytosol)

114. Mannose-1-phosphate guanylyltransferase (GDP), EC 2.7.7.22
   GDP + H+ + D-Mannose 1-phosphate → GDP-D-mannose + Phosphate  (cytosol)
   Genes: WP_014149193.1 or WP_014149930.1